Photosynthesis > photophosphorylation > chlororespiration > NADH dehydrogenase-like (NDH) complex > subcomplex B
Schrenkiella parvula, MapMan bin assignment (PLAZA 5.0)

Identifier: 1.1.8.1.3
Parent bin: Photosynthesis > photophosphorylation > chlororespiration > NADH dehydrogenase-like (NDH) complex
Child terms with annotated genes: Photosynthesis > photophosphorylation > chlororespiration > NADH dehydrogenase-like (NDH) complex > subcomplex B > component PnsB1/NDF1 (1); Photosynthesis > photophosphorylation > chlororespiration > NADH dehydrogenase-like (NDH) complex > subcomplex B > component PnsB2/NDF2 (1); Photosynthesis > photophosphorylation > chlororespiration > NADH dehydrogenase-like (NDH) complex > subcomplex B > component PnsB3/NDF4 (1); Photosynthesis > photophosphorylation > chlororespiration > NADH dehydrogenase-like (NDH) complex > subcomplex B > component PnsB4/NDF6 (1); Photosynthesis > photophosphorylation > chlororespiration > NADH dehydrogenase-like (NDH) complex > subcomplex B > component PnsB5/NDH18 (1)

Photosynthesis > photophosphorylation > chlororespiration > NADH dehydrogenase-like (NDH) complex > subcomplex B > component PnsB1/NDF1 (1):
- Sp1g14290

Photosynthesis > photophosphorylation > chlororespiration > NADH dehydrogenase-like (NDH) complex > subcomplex B > component PnsB2/NDF2 (1):
- Sp2g07380

Photosynthesis > photophosphorylation > chlororespiration > NADH dehydrogenase-like (NDH) complex > subcomplex B > component PnsB3/NDF4 (1):
- Sp3g14620

Photosynthesis > photophosphorylation > chlororespiration > NADH dehydrogenase-like (NDH) complex > subcomplex B > component PnsB4/NDF6 (1):
- Sp1g16740

Photosynthesis > photophosphorylation > chlororespiration > NADH dehydrogenase-like (NDH) complex > subcomplex B > component PnsB5/NDH18 (1):
- Sp2g08560
